L-threonine biosynthesis in Metallosphaera sedula DSM 5348

Class: Amino-acid biosynthesis. Proteins placed by automatic annotation (unreviewed entries).

Sub-pathway: L-threonine from L-aspartate
Step 1 of 5: aspartate kinase (EC 2.7.2.4). Genes: Msed_1699 (A4YHF2)
  L-aspartate + ATP = 4-phospho-L-aspartate + ADP [RHEA:23776]
Step 4 of 5: homoserine kinase (EC 2.7.1.39). Genes: thrB (Msed_0672, A4YEJ5)
  L-homoserine + ATP = O-phospho-L-homoserine + ADP + H(+) [RHEA:13985]
Step 5 of 5: threonine synthase (EC 4.2.3.1). Genes: Msed_1698 (A4YHF1)
  O-phospho-L-homoserine + H2O = L-threonine + phosphate [RHEA:10840]

Not placed at a step:
Other members. Genes: Msed_2003 (A4YI91)
